Organism: Demequina sediminis NBRC 112286, genome GCF_030296675.1 (Actinomycetota); 7 of 15 orthologous groups of one pathway present.

- FabH, 3-oxoacyl-[acyl-carrier-protein] synthase III (COG0332; EC 2.3.1.41;EC 2.3.1.180): QUE44_RS02515 (WP_286215701.1, 333 aa)
  a fatty acyl-[ACP] + malonyl-[ACP] + H(+) = a 3-oxoacyl-[ACP] + holo-[ACP] + CO2; malonyl-[ACP] + acetyl-CoA + H(+) = 3-oxobutanoyl-[ACP] + CO2 + CoA
- FabG, 3-oxoacyl-[acyl-carrier-protein] reductase (COG1028; EC 1.1.1.100): QUE44_RS01365 (WP_286215466.1, 259 aa), QUE44_RS04135 (WP_286216020.1, 367 aa), QUE44_RS04905 (WP_286216199.1, 234 aa), QUE44_RS05190 (WP_286216253.1, 287 aa), QUE44_RS05195 (WP_286216254.1, 298 aa), QUE44_RS09280 (WP_286214240.1, 254 aa)
  a (3R)-hydroxyacyl-[ACP] + NADP(+) = a 3-oxoacyl-[ACP] + NADPH + H(+)
- FabI, Enoyl-[acyl-carrier-protein] reductase (COG0623; EC 1.3.1.9): QUE44_RS04900 (WP_286216198.1, 255 aa)
  a 2,3-saturated acyl-[ACP] + NAD(+) = a (2E)-enoyl-[ACP] + NADH + H(+)
- FabB, 3-oxoacyl-[acyl-carrier-protein] synthase (COG0304; EC 2.3.1.41): QUE44_RS02505 (WP_286215698.1, 410 aa)
  a fatty acyl-[ACP] + malonyl-[ACP] + H(+) = a 3-oxoacyl-[ACP] + holo-[ACP] + CO2
- PaaJ, Acetyl-CoA acetyltransferase (COG0183; EC 2.3.1.9): QUE44_RS04125 (WP_286216018.1, 422 aa)
  2 acetyl-CoA = acetoacetyl-CoA + CoA
- CaiA, Acyl-CoA dehydrogenase (COG1960; EC 1.3.99.-): QUE44_RS04110 (WP_286216016.1, 345 aa)
- AcpP, Acyl carrier protein (COG0236): QUE44_RS02510 (WP_286215700.1, 82 aa)
Not found in this genome: AccA (COG0825), AccB (COG0511), AccC (COG0439), AccD (COG0777), FabD (COG0331), FabA (COG0764), FadB (COG1250), CaiD (COG1024)

Pathway or system: Fatty acids biosynthesis.
